335286.3 (emmamglass/ProbioticsAndWomensHealth): Propanoate metabolism
Organism: Brucella oryzae
6 reactions and 13 genes.
The model file names no subsystems; reactions are grouped by the subsystem or pathway that their identifiers have in BiGG, VMH, KEGG or MetaCyc, so a group may be only a fragment of its pathway.
The model names genes by KEGG entries, such as mhd:Marky_1817. These are probably homologs, not this organism's own genes.

1. ATP:propanoate adenyltransferase, EC 6.2.1.1, 6.2.1.17
   Propionate + ATP => Propionyladenylate + PPi  (cytosol)
   Genes: mhd:Marky_1817 or tht:E2K93_12955 or oan:Oant_1092 or taq:TO73_1447 or pcon:B0A89_14370 or oan:Oant_3109 or rlt:Rleg2_3922 or abs:AZOBR_p210023 or oan:Oant_1183

2. Propionyladenylate:Coa Propionyltransferase, EC 6.2.1.1, 6.2.1.17
   CoA + Propionyladenylate <=> AMP + H+ + Propionyl-CoA  (cytosol)
   Genes: mhd:Marky_1817 or tht:E2K93_12955 or oan:Oant_1092 or taq:TO73_1447 or pcon:B0A89_14370 or oan:Oant_3109 or rlt:Rleg2_3922 or abs:AZOBR_p210023 or oan:Oant_1183

3. Lactoyl-Coa:Propanoate Coa-Transferase, EC 2.8.3.-, 2.8.3.1
   Lactoyl-CoA + Propionate <=> Propionyl-CoA + L-Lactate  (cytosol)
   Genes: och:CES85_2561

4. PTAALT-RXN, EC 2.3.1.-, 2.3.1.222, 2.3.1.8
   Phosphate + Propionyl-CoA <=> Propionyl phosphate + CoA  (cytosol)
   Genes: oan:Oant_3501

5. ATP:propanoate phosphotransferase, EC 2.7.2.1, 2.7.2.15
   ATP + Propionate <=> ADP + Propionyl phosphate  (cytosol)
   Genes: achr:C2U31_11105

6. Glycerone-Phosphate Phosphate-Lyase (Methylglyoxal-Forming), EC 4.2.3.3
   Glycerone-phosphate => Phosphate + 2-Oxopropanal  (cytosol)
   Genes: oan:Oant_1333

Genes: mhd:Marky_1817, tht:E2K93_12955, oan:Oant_1092, taq:TO73_1447, pcon:B0A89_14370, oan:Oant_3109, rlt:Rleg2_3922, abs:AZOBR_p210023, oan:Oant_1183, och:CES85_2561, oan:Oant_3501, achr:C2U31_11105, oan:Oant_1333